TRNA-queuosine biosynthesis in Acinetobacter genomosp. 33YU

Class: tRNA modification. Proteins placed by automatic annotation (unreviewed entries).

Member: preQ1 synthase (EC 1.7.1.13). Genes: queF (AC058_11780, A0A1V2V495)
  7-aminomethyl-7-carbaguanine + 2 NADP(+) = 7-cyano-7-carbaguanine + 2 NADPH + 3 H(+) [RHEA:13409]
Member: tRNA-guanosine(34) preQ1 transglycosylase (EC 2.4.2.29). Genes: tgt (AC058_19990, A0A1V2UNS7)
  7-aminomethyl-7-carbaguanine + guanosine(34) in tRNA = 7-aminomethyl-7-carbaguanosine(34) in tRNA + guanine [RHEA:24104]
Member: S-adenosylmethionine:tRNA ribosyltransferase-isomerase (EC 2.4.99.17). Genes: queA (AC058_19975, A0A1V2UP04)
  7-aminomethyl-7-carbaguanosine(34) in tRNA + S-adenosyl-L-methionine = epoxyqueuosine(34) in tRNA + adenine + L-methionine + 2 H(+) [RHEA:32155]
Member: epoxyqueuosine reductase (EC 1.17.99.6). Genes: queH (AC058_01490, A0A1V2V2A9), queG (AC058_02635, A0A1V2V3L9)
  epoxyqueuosine(34) in tRNA + AH2 = queuosine(34) in tRNA + A + H2O [RHEA:32159]
